Pathway: Naphthalene degradation - Methylocystis rosea
KEGG pathway mros00626
Organism: Methylocystis rosea (Prokaryotes > Bacteria > Alphaproteobacteria > Methylocystis)
Derived from the reference map by orthology, which does not show that the pathway is active here.
Class: Metabolism > Xenobiotics biodegradation and metabolism

## Reactions
1-Hydroxymethylnaphthalene => 1-Naphthaldehyde. 1-Hydroxymethylnaphthalene + NAD+ <=> 1-Naphthaldehyde + NADH + H+ (R06917, EC 1.1.1.1). Catalysed by alcohol dehydrogenase, propanol-preferring: EHO51_09815.
(2-Naphthyl)methanol => 2-Naphthaldehyde. (2-Naphthyl)methanol + NAD+ <=> 2-Naphthaldehyde + NADH + H+ (R06927, EC 1.1.1.1). Catalysed by alcohol dehydrogenase, propanol-preferring: EHO51_09815.
